One subsystem of 2763668.3 (emmamglass/ProbioticsAndWomensHealth), a genome-scale metabolic model of Jutongia huaianensis: 7 reactions and 10 genes.
The model file names no subsystems; reactions are grouped by the subsystem or pathway that their identifiers have in BiGG, VMH, KEGG or MetaCyc, so a group may be only a fragment of its pathway.
Gene identifiers with a prefix, such as anr:Ana3638_02990, appear to be sequence matches in KEGG and can belong to other species.

1. 'malic' enzyme, EC 1.1.1.38, 1.1.1.39
   L-Malate + NAD <=> NADH + CO2 + Pyruvate  (cytosol)
   Genes: anr:Ana3638_02990

2. NTP:pyruvate O2-phosphotransferase, EC 2.7.1.40
   NTP + Pyruvate <=> NDP + Phosphoenolpyruvate + H+  (cytosol)
   Genes: anr:Ana3638_14115 or fpa:FPR_25720

3. Ppdk, EC 2.7.9.1
   ATP + Phosphate + Pyruvate => PPi + AMP + Phosphoenolpyruvate + 2 H+  (cytosol)
   Genes: coo:CCU_15430

4. Pyruvate Formate Lyase, EC 2.3.1.54
   CoA + Pyruvate <=> Acetyl-CoA + Formate  (cytosol)
   Genes: bprl:CL2_09780

5. Glyoxalase Ii, EC 3.1.2.6
   (R)-S-Lactoylglutathione + H2O <=> GSH + D-Lactate + H+  (cytosol)
   Genes: rho:RHOM_11650 or haxi:HAALTHF_35130n or cdj:BFC22_10960

6. Acylphosphatase, EC 3.6.1.7
   H2O + Acetylphosphate => Phosphate + Acetate + H+  (cytosol)
   Genes: ere:EUBREC_0200

7. Oxaloacetate Carboxy-Lyase (Pyruvate-Forming), EC 1.1.1.38, 1.1.1.40, 4.1.1.112
   Oxaloacetate + H+ => CO2 + Pyruvate  (cytosol)
   Genes: eel:EUBELI_00924

Genes: anr:Ana3638_02990, rho:RHOM_11650, haxi:HAALTHF_35130n, cdj:BFC22_10960, ere:EUBREC_0200, eel:EUBELI_00924, anr:Ana3638_14115, fpa:FPR_25720, coo:CCU_15430, bprl:CL2_09780

Subsystem: Pyruvate metabolism